Urea degradation in Streptomyces pristinaespiralis ATCC 25486

Class: Nitrogen metabolism. Proteins placed by automatic annotation (unreviewed entries).

Sub-pathway: CO(2) and NH(3) from urea (urease route)
Step 1 of 1: urease (EC 3.5.1.5). Genes: ureC (SSDG_05484, B5HJW3), SSDG_06185 (D6X5Q5), ureA (SSDG_07321, D6X5T9), ureB (SSDG_07322, D6X5U0), ureC (SSDG_07323, D6X5U1)
  urea + 2 H2O + H(+) = hydrogencarbonate + 2 NH4(+) [RHEA:20557]
